Type X secretion system in Rodentibacter heylii G1

Genome GCF_010587025.1 (Gammaproteobacteria); 2 of 6 orthologous groups present.

- ChiY, Type X secretion system inner membrane spanin ChiY, DUF2570 family (COG6079): FEE42_RS01735 (WP_164027563.1, 112 aa), FEE42_RS04470 (WP_164027810.1, 112 aa)
- ChiZ, Type X secretion system outer membrane spanin ChiZ, Rz/Rz1 lysis system gene LysC (COG6080): FEE42_RS12745 (WP_164027564.1, 53 aa)
Not found in this genome: ChiW (COG6077), ChiX (COG6078), LydA (COG6081), ZliS (COG3926)
